Selenocompound metabolism - Nestor notabilis (Kea)
KEGG pathway nnt00450
Organism: Nestor notabilis (Kea) (Eukaryotes > Animals > Birds > Psittaciformes)
Genes are placed on KEGG's reference pathway by orthology. The organism may not use every step.
Class: Metabolism > Metabolism of other amino acids

Reactions
  L-Selenocysteine => L-Alanine + Hydrogen selenide. L-Selenocysteine + Reduced acceptor <=> Hydrogen selenide + L-Alanine + Acceptor (R03599, EC 4.4.1.16). Catalysed by selenocysteine lyase: SCLY (104405821).
  Hydrogen selenide => Selenophosphoric acid. ATP + Hydrogen selenide + H2O <=> AMP + Selenophosphoric acid + Orthophosphate (R03595, EC 2.7.9.3). Catalysed by selenide, water dikinase: SEPHS1 (104411393).
  O-Phosphoseryl-tRNA(Sec) + Selenophosphoric acid => L-Selenocysteinyl-tRNA(Sec). O-Phosphoseryl-tRNA(Sec) + Selenophosphoric acid + H2O <=> L-Selenocysteinyl-tRNA(Sec) + 2 Orthophosphate (R08224, EC 2.9.1.2). Catalysed by O-phospho-L-seryl-tRNASec:L-selenocysteinyl-tRNA synthase: SEPSECS (104408961).
  Selenate => Adenylyl selenate. ATP + Selenate <=> Diphosphate + Adenylyl selenate (R04929, EC 2.7.7.4). Catalysed by 3'-phosphoadenosine 5'-phosphosulfate synthase: PAPSS2 (104401989), PAPSS1 (104406824).
  Se-Methyl-L-selenocysteine => Methaneselenol. Se-Methyl-L-selenocysteine + H2O <=> Pyruvate + Ammonia + Methaneselenol (R09366, EC 4.4.1.1, 4.4.1.13). Catalysed by kynurenine---oxoglutarate transaminase / cysteine-S-conjugate beta-lyase / glutamine---phenylpyruvate transaminase: KYAT3 (104411639), KYAT1 (104413452); cystathionine gamma-lyase: CTH (104411609).
  Se-Methyl-L-selenocysteine => Methylselenopyruvate. Se-Methyl-L-selenocysteine + 4-Methylthio-2-oxobutanoic acid <=> Methylselenopyruvate + L-Methionine (R09373, EC 2.6.1.-). Catalysed by kynurenine---oxoglutarate transaminase / cysteine-S-conjugate beta-lyase / glutamine---phenylpyruvate transaminase: KYAT3, KYAT1.
  L-Selenocystathionine => Selenohomocysteine. L-Selenocystathionine + H2O <=> Selenohomocysteine + Ammonia + Pyruvate (R04941, EC 4.4.1.13). Catalysed by kynurenine---oxoglutarate transaminase / cysteine-S-conjugate beta-lyase / glutamine---phenylpyruvate transaminase: KYAT3, KYAT1.
  Selenohomocysteine => L-Selenomethionine. Selenohomocysteine + 5-Methyltetrahydropteroyltri-L-glutamate <=> L-Selenomethionine + Tetrahydropteroyltri-L-glutamate (R09365, EC 2.1.1.13). Catalysed by 5-methyltetrahydrofolate--homocysteine methyltransferase: 104413390.
  L-Selenomethionine => Methaneselenol. L-Selenomethionine + H2O <=> Methaneselenol + Ammonia + 2-Oxobutanoate (R04770, EC 4.4.1.1). Catalysed by cystathionine gamma-lyase: CTH.
  L-Selenomethionine => Selenomethionyl-tRNA(Met). ATP + L-Selenomethionine + tRNA(Met) <=> AMP + Diphosphate + Selenomethionyl-tRNA(Met) (R04773, EC 6.1.1.10). Catalysed by methionyl-tRNA synthetase: MARS1 (104403583), MARS2 (104407953).
  Selenite => Hydrogen selenide. Hydrogen selenide + 3 NADP+ + 3 H2O <=> Selenite + 3 NADPH + 5 H+ (R03596, EC 1.8.1.9). Catalysed by thioredoxin reductase (NADPH): 104400819, TXNRD2 (104408536), TXNRD1 (104410936).
  L-Seryl-tRNA(Sec) => O-Phosphoseryl-tRNA(Sec). L-Seryl-tRNA(Sec) + ATP <=> O-Phosphoseryl-tRNA(Sec) + ADP (R08223, EC 2.7.1.164). Catalysed by O-phosphoseryl-tRNA(Sec) kinase: PSTK (104400748).
  Methylselenic acid => Methaneselenol. 2 NADPH + 2 H+ + Methylselenic acid <=> 2 NADP+ + 2 H2O + Methaneselenol (R09372, EC 1.8.1.9). Catalysed by thioredoxin reductase (NADPH): 104400819, TXNRD2, TXNRD1.
